L-tyrosine biosynthesis in Idiomarina ramblicola

Class: Amino-acid biosynthesis. Proteins placed by automatic annotation (unreviewed entries).

Other members. Genes: CWI78_02665 (A0A432Z637)
